EMBL GEMs Alkalibacillus haloalkaliphilus C5: Sulfur metabolism
Organism: Alkalibacillus haloalkaliphilus C5
4 reactions and 1 gene.
The model file names no subsystems; reactions are grouped by the subsystem or pathway that their identifiers have in BiGG, VMH, KEGG or MetaCyc, so a group may be only a fragment of its pathway.

- Reduced FMN + O2 + Taurine => Aminoacetaldehyde + FMN + H+ + H2O + Sulfite in the cytosol. FMNH2 dependent monooxygenase, no gene assigned.
- Aminoacetaldehyde + H2O + NAD+ => Glycine + 2 H+ + NADH in the cytosol. Aminoacetaldehyde oxidation, encoded by WP_017185056.1.
- 2 Reduced glutathione + Thiosulfate <=> Oxidized glutathione + Hydrogen sulfide + Sulfite in the cytosol. Thiosulfate Reductase (EC 2.8.1.3), no gene assigned.
- H2O + 3'-Phosphoadenylyl sulfate => 2 H+ + Adenosine 3',5'-bisphosphate + Sulfate in the cytosol. PAPSSH (EC 3.6.2.2), no gene assigned.